Organism: Thermincola carboxydiphila. Proteins placed by automatic annotation (unreviewed entries).

Member: 5-amino-6-(D-ribitylamino)uracil--L-tyrosine 4-hydroxyphenyl transferase (EC 2.5.1.147). Genes: mqnC (Tfer_0343, A0A0L6W557)
  5-amino-6-(D-ribitylamino)uracil + L-tyrosine + S-adenosyl-L-methionine = 5-amino-5-(4-hydroxybenzyl)-6-(D-ribitylimino)-5,6-dihydrouracil + 2-iminoacetate + 5'-deoxyadenosine + L-methionine + H(+) [RHEA:55200]

Pathway: coenzyme F0 biosynthesis (cofactor biosynthesis) in Thermincola carboxydiphila.
